Phosphatidylinositol phosphate biosynthesis in Corynebacterium hindlerae

Class: Phospholipid metabolism. Proteins placed by automatic annotation (unreviewed entries).

Member. Genes: HW450_01335 (A0A7G5FFP4)
  a CDP-1,2-diacyl-sn-glycerol + 1D-myo-inositol 3-phosphate = a 1,2-diacyl-sn-glycero-3-phospho-(1D-myo-inositol-3-phosphate) + CMP + H(+) [RHEA:60504]
  1,2-di-(9Z-octadecenoyl)-sn-glycero-3-cytidine-5'-diphosphate + 1D-myo-inositol 3-phosphate = 1,2-di-(9Z-octadecenoyl)-sn-glycero-3-phospho-(1D-myo-inositol-3-phosphate) + CMP + H(+) [RHEA:61216]
